Organism: Lactuca sativa
Source: MapMan bin assignment (PLAZA 5.0)

Genes assigned to this bin (1):
- Lsat_1_v5_gn_2_67861

MapMan bin: RNA processing > RNA surveillance > mRNA deadenylation-dependent decay > exoribonuclease (XRN4)
Identifier: 16.4.2.3
Parent bin: RNA processing > RNA surveillance > mRNA deadenylation-dependent decay
